# Vancomycin resistance - Fluviicola taffensis
KEGG pathway fte01502
Organism: Fluviicola taffensis (Prokaryotes > Bacteria > Bacteroidota > Fluviicola)
Genes are placed on KEGG's reference pathway by orthology. The organism may not use every step.
Class: Human Diseases > Drug resistance: antimicrobial

Vancomycin (VCM) is a glycopeptide antibiotic agent that inhibits the synthesis of peptidolgycan in the production of bacterial cell walls. It is active in most Gram-positive bacteria and acts by binding to the D-Ala-D-Ala C-terminus of pentapeptide, thus blocking the addition of subunits to the peptidoglycan backbone. The resistance to VCM was first described among enterococci in the late 1980s in Europe. Subsequently, vancomycin-resistant enteococci (VRE) have been observed in many countries. The genes encoding resistance are carried on plasmids that can tranfer themselves from cell to cell and on tranponsons that can jump from plamids to the chromosome. Up to now, at least six resistance operon types are characterized, namely VanA, VanB, VanC, VanD, VanE and VanG. The VanA and VanB operons are detected on plasmids or in the chromosome, whereas the rest are found in the chromosome. In addition, Streptomyces, which is non-pathogenic, non-glycopeptide-producing actinomycete, also shows high-level resistance to VCM. In Streptomyces, novel genes (vanK and vanJ) are characterized with no counterparts found in the resistance clusters of pathogenic bacteria. The expression of vancomycin resistance pathway is induced by the VanS-VanR two component system, and D-Ala-D-Lac or D-Ala-D-Ser dipsipeptides are formed in place of D-Ala-D-Ala dipeptide. Thus, VCM cannot bind to pentadepsipeptide[D-Lac] or pentadepsipeptide[D-Ser]. The D-Ala-D-Lac variation shows high levels of resistance to VCM, especially in VanA type, wheras the D-Ala-D-Ser variation shows low levels of resistance. The modified pepidoglycan can interact with cross-linking enzymes (PBPs), thus cell wall is successfully formed.

[Genes]
Fluta_3930: peptidase M15D vanX D-ala-D-ala dipeptidase [K08641; EC 3.4.13.22]
Fluta_2095: D-alanine--D-alanine ligase [K01921; EC 6.3.2.4]
Fluta_1149: Alanine racemase [K01798; EC 5.1.1.1, 6.3.2.10]
Fluta_2547: UDP-N-acetylmuramoylalanyl-D-glutamyl-2,6-diamin opimelate/D-alanyl-D-alanyl ligase [K01929; EC 6.3.2.10]
Fluta_2211: Phospho-N-acetylmuramoyl-pentapeptide-transferase [K01000; EC 2.7.8.13]
Fluta_2215: UDP-N-acetylglucosamine--N-acetylmuramyl-(pentapeptide) pyrophosphoryl-undecaprenol N-acetylglucosamine transferase [K02563; EC 2.4.1.227]
